Organism: Chenopodium quinoa
Source: MapMan bin assignment (MapMan store resource 546)

Genes assigned to this bin (2):
- aur62004850-ra
- aur62040934-ra

MapMan bin: Amino acid metabolism > amino acid degradation > threonine > threonine aldolase
Identifier: 4.6.5.1
Parent bin: Amino acid metabolism > amino acid degradation > threonine
